Carbohydrate-active enzymes of one genome, by CAZy family (locus or protein name [GenBank protein]).
Glycoside Hydrolases (GH) in 25 proteins; GlycosylTransferases (GT) in 44 proteins; Carbohydrate Esterases (CE) in 4 proteins; Carbohydrate-Binding Modules (CBM) in 4 proteins

GH3
  JWJ88_21210 [QRZ16068.1]
  JWJ88_09415 [QRZ12814.1]
  JWJ88_04080 (NagZ) [QRZ13847.1]
GH19
  JWJ88_17400 [QRZ14741.1]
GH23
  JWJ88_14325 [QRZ15519.1]
  JWJ88_07275 [QRZ12421.1]
  JWJ88_01935 [QRZ13445.1]
  JWJ88_15705 [QRZ15750.1]
  JWJ88_02570 [QRZ14120.1]
  JWJ88_15005 [QRZ15632.1]
GH24
  JWJ88_10425 [QRZ12988.1]
GH25
  JWJ88_08140 [QRZ12580.1]
GH77
  JWJ88_18655 [QRZ16023.1]
GH103
  JWJ88_01410 [QRZ13348.1]
  JWJ88_17620 [QRZ14778.1]
GH108
  JWJ88_06435 [QRZ12269.1]
GH186
  JWJ88_05550 [QRZ12122.1]
  JWJ88_21410 [QRZ16102.1]
GHnc
  JWJ88_13245 [QRZ15317.1]
  JWJ88_00680 [QRZ13211.1]
  JWJ88_02145 [QRZ13487.1]
GT2
  JWJ88_07145 [QRZ12395.1]
  JWJ88_13030 [QRZ14406.1]
  JWJ88_11255 [QRZ14464.1]
  JWJ88_07115 [QRZ12389.1]
  JWJ88_08045 [QRZ12561.1]
  JWJ88_19870 [QRZ15184.1]
  JWJ88_05545 (MdoH) [QRZ14149.1]
  JWJ88_00265 [QRZ13131.1]
  JWJ88_08765 [QRZ12698.1]
  JWJ88_07000 [QRZ12369.1]
GT2+GT2
  JWJ88_19020 [QRZ15036.1]
GT2+GT4
  JWJ88_11275 [QRZ14468.1]
GT4
  JWJ88_11250 [QRZ14463.1]
  JWJ88_00190 [QRZ13116.1]
  JWJ88_07130 [QRZ12392.1]
  JWJ88_08750 [QRZ12695.1]
  JWJ88_04400 [QRZ13907.1]
  JWJ88_08170 [QRZ12586.1]
  JWJ88_16725 [QRZ15927.1]
GT5
  JWJ88_18665 (GlgA) [QRZ14966.1]
GT8
  JWJ88_00005 [QRZ13080.1]
GT14
  JWJ88_08740 [QRZ12693.1]
  JWJ88_04145 [QRZ13859.1]
GT19
  JWJ88_03300 (LpxB) [QRZ13706.1]
GT26
  JWJ88_07155 [QRZ12397.1]
GT28
  JWJ88_13755 [QRZ15411.1]
GT30
  JWJ88_06885 [QRZ12349.1]
  JWJ88_01100 [QRZ13290.1]
GT32
  JWJ88_00260 [QRZ13130.1]
GT35
  JWJ88_18680 [QRZ14969.1]
GT51
  JWJ88_04340 [QRZ13897.1]
  JWJ88_02330 (PbpC) [QRZ13523.1]
  JWJ88_08715 (MtgA) [QRZ12689.1]
  JWJ88_06785 [QRZ12332.1]
GT84+GH189+GH94
  JWJ88_11970 [QRZ14599.1]
GT107+GT107
  JWJ88_05435 [QRZ14098.1]
GT119
  JWJ88_05145 (RodA) [QRZ14044.1]
  JWJ88_13750 [QRZ15410.1]
GTnc
  JWJ88_01965 [QRZ13451.1]
  JWJ88_19085 [QRZ15049.1]
  JWJ88_18445 [QRZ14929.1]
  JWJ88_08745 [QRZ12694.1]
  JWJ88_00185 [QRZ13115.1]
CE2
  JWJ88_05970 [QRZ12189.1]
CE4
  JWJ88_19360 (PuuE) [QRZ15099.1]
CE9
  JWJ88_01565 (NagA) [QRZ14112.1]
CE11
  JWJ88_13800 [QRZ15419.1]
CBM48+GH13
  JWJ88_18660 (GlgX) [QRZ14965.1]
  JWJ88_18675 (GlgB) [QRZ14968.1]
CBM50
  JWJ88_00405 [QRZ13157.1]
  JWJ88_06650 (LysM) [QRZ12307.1]

The entry described above is Paracoccus methylovorus H4-D09.